L-phenylalanine degradation in Planoprotostelium fungivorum

Class: Amino-acid degradation. Proteins placed by automatic annotation (unreviewed entries).

Sub-pathway: acetoacetate and fumarate from L-phenylalanine
Step 2 of 6: tyrosine transaminase (EC 2.6.1.5); aromatic-amino-acid transaminase (EC 2.6.1.57). Genes: PROFUN_06136 (A0A2P6NPI7)
  L-tyrosine + 2-oxoglutarate = 3-(4-hydroxyphenyl)pyruvate + L-glutamate [RHEA:15093]
Step 6 of 6: fumarylacetoacetase (EC 3.7.1.2). Genes: PROFUN_13319 (A0A2P6N478)
  4-fumarylacetoacetate + H2O = acetoacetate + fumarate + H(+) [RHEA:10244]

Not placed at a step:
Other members. Genes: PROFUN_13486 (A0A2P6N3Z1), PROFUN_07229 (A0A2P6NM55)
